One subsystem of EMBL GEMs Chromobacterium violaceum ATCC 12472, a genome-scale metabolic model of Chromobacterium violaceum ATCC 12472: 6 reactions and 2 genes.
The model file names no subsystems; reactions are grouped by the subsystem or pathway that their identifiers have in BiGG, VMH, KEGG or MetaCyc, so a group may be only a fragment of its pathway.

- H2O + 3'-AMP => Adenosine + Phosphate in the cytosol. 3  nucleotidase  3  AMP (EC 3.1.3.6), encoded by CV_RS01380.
- H2O + 3'-UMP => Phosphate + Uridine in the cytosol. 3  nucleotidase  3  UMP (EC 3.1.3.6), encoded by CV_RS01380.
- H2O + 3'-cmp => Cytidine + Phosphate in the cytosol. 3  nucleotidase  3  cMP (EC 3.1.3.6), encoded by CV_RS01380.
- H2O + 3'-GMP => Guanosine + Phosphate in the cytosol. 3  nucleotidase  guanosine 3  phosphate (EC 3.1.3.6), encoded by CV_RS01380.
- ATP + Deoxyinosine => ADP + DIMP in the cytosol. Deoxyinosine kinase, encoded by CV_RS08015.
- 2 H2O + O2 + Urate => Allantoin + CO2 + Hydrogen peroxide in the cytosol. Uricase (EC 1.7.3.3), no gene assigned.

Subsystem: Nucleotides and nucleic acids